pre-mRNA splicing

Organism: Drosophila melanogaster
Source: Reactome R-DME-72163; GO: mRNA splicing, via spliceosome (GO:0000398)

Inferred computationally, by protein orthology, from the curated human pathway; names of forms and residue numbers follow that pathway's proteins.

PMID: 12477934, 32717639, 32517083, 27377154, 20423332, 22110043, 31794245, 11014198, 19536130, 9701291, 11101529, 29301961, 26969736, 33243851, 28502770, 18593880, 30728453, 30765414, 22365833, 8608946, 9016565, 2558966, 16809785, 29361316, 18322460, 30705154, 30975767, 21536652, 23236153, 28781166, 29360106, 9242493, 17332742, 24914973, 31815536, 22959432, 27683217, 2963332, 30602541, 32494006, 12176931, 28062851, 23345524, 9539711, 9731529, 12411573, 24304693, 14713954, 31409651, 3757028, 10882114, 14625303, 20980672, 32179686, 2176635, 19103666, 21441581, 11991638, 10454621, 17095540, 30315277, 32329775, 24448447, 22961380, 25555158, 12414731, 23222130, 11233976, 9524131, 26420826, 19165350

Parent pathway: mRNA Splicing

Steps in order:

(1) Formation of the Spliceosomal B* complex
btz + cg3225 + Moca-cyp + PPIL4 (CG5808) + YJU2 (CG8435) + GPATCH1 (CG8833) + SYF2 (CG12343) + NSRP1 (CG15747) + ATP + CWC25 + Spliceosomal Bact complex + WDR70 (CG5543) + Magoh-Y14 complex + Upf3(1-483) + Prp16 + PPWD1 (CG3511) => SF3A + SF3B + mdlc + RES complex + GPKOW (CG10324) + MFAP1 + l(2)37Cb + ADP + Pi + CWC27 (CG10907) + Spliceosomal B* complex
Takes place in: nucleoplasm
Catalyst: Spliceosomal Bact complex, RNA helicase activity (active unit: l(2)37Cb) (EC 3.6.4.13)
Where:
  Spliceosomal Bact complex = complex of CCDC12 (CG15525), RES complex, EIF4A3 (CG7483)(1-411), CDC40 (CG6015), Ars2, mdlc, SRRM1:SRRM2, PRP19-CDC5L related complex, GPKOW (CG10324), l(2)37Cb, ncm, U5 snRNP (no DDX23,PRPF6,TXNL4A), Ref1, CYC4 (CG7747), Ghost homologue of DDX5, CWC27 (CG10907), cg11777, U2 snRNP, PRP19-CDC5L complex, Cypl, ASAP complex, PSAP complex, capped, methylated, polyadenylated pre-mRNP:CBC complex, Mtr4, MFAP1, U6 snRNA:2Mg2+, DDX39B (Hel25E)
  RES complex = complex of BUD13 (CG13625), cg10466, SNIP1 (CG17168)
  SRRM1:SRRM2 = complex of Ghost homologue of SRRM2, SRRM1
  PRP19-CDC5L related complex = complex of AQR (CG31368), crn, ZNF830 (CG11839), ISY1 (CG9667), RBM22 (CG14641), fand, PRCC (CG17249), Bx42, l(1)10Bb, cyp33
  U5 snRNP (no DDX23,PRPF6,TXNL4A) = complex of Dmel\CG3436, SNRNP200 (Brr2), EFTUD2 (CG4849), snRNP Sm core complex, Prp8, Ghost homologue of U5 snRNA
  snRNP Sm core complex = complex of 2xMe-SNRPD1 (SmD1), 2xMe-SNRPD3 (SmD3), SmD2, SmF, Me2-R108,R112-SNRPB (SmB), SNRPG, SmE
  2xMe-SNRPD1 (SmD1): with 2 x monomethylated residue
  2xMe-SNRPD3 (SmD3): with 2 x monomethylated residue
  Me2-R108,R112-SNRPB (SmB): with symmetric dimethyl-L-arginine at 108, symmetric dimethyl-L-arginine at 112
  U2 snRNP = complex of SF3B, snRNP Sm core complex, Spf45, cg9346, PHF5A, Prp5, SF3A, Spf30, scaf6, U2A, hfp, snf(1-225), Ghost homologue of U2 snRNA, DHX15
  SF3B = complex of Spx, Ghost homologue of SF3B6, SF3B5, SF3B2, SF3B3, DDX42 (CG6418), SF3B1
  SF3A = complex of SF3A1, SF3A2, noi
  PRP19-CDC5L complex = complex of BCAS2, 4 Prp19, Tango4, Dmel\CG11964, Ghost homologue of HSPA8, Cdc5, c12.1, Ghost homologue of PQBP1, WBP11 (CG2685)
  ASAP complex, PSAP complex = any of ASAP complex, PSAP complex
  ASAP complex = complex of Acn(1-1341), Bin1, RNPS1
  PSAP complex = complex of PNN, Bin1, RNPS1
  capped, methylated, polyadenylated pre-mRNP:CBC complex = complex of capped, methylated, polyadenylated pre-mRNA:CBC Complex, Alternative Splicing Factors
  capped, methylated, polyadenylated pre-mRNA:CBC Complex = complex of 3'-polyadenylated, capped pre-mRNA, RNA Polymerase II holoenzyme complex (hyperphosphorylated):TFIIF complex, Cap Binding Complex (CBC)
  RNA Polymerase II holoenzyme complex (hyperphosphorylated):TFIIF complex = complex of TFIIF, RNA Polymerase II holoenzyme complex (hyperphosphorylated)
  TFIIF = complex of TfIIFalpha, TfIIFbeta
  RNA Polymerase II holoenzyme complex (hyperphosphorylated) = complex of p-S2,S5(CTD)-POLR2A (Polr2A), POLR2G, POLR2J, POLR2B, POLR2E, POLR2K, POLR2I, POLR2L, POLR2H, POLR2F, POLR2C, POLR2D
  p-S2,S5(CTD)-POLR2A (Polr2A): with O-phospho-L-serine at 1843, O-phospho-L-serine at 1847, O-phospho-L-serine at 1850, O-phospho-L-serine at 1857, O-phospho-L-serine at 1861, O-phospho-L-serine at 1864, O-phospho-L-serine at 1868, O-phospho-L-serine at 1871, O-phospho-L-serine at 1875, O-phospho-L-serine at 1878, O-phospho-L-serine at 1882, O-phospho-L-serine at 1889, O-phospho-L-serine at 1892, O-phospho-L-serine at 1896, O-phospho-L-serine at 1899, O-phospho-L-serine at 1906, O-phospho-L-serine at 1910, O-phospho-L-serine at 1913, O-phospho-L-serine at 1917, O-phospho-L-serine at 1920, O-phospho-L-serine at 1924, O-phospho-L-serine at 1927, O-phospho-L-serine at 1931, O-phospho-L-serine at 1934
  Cap Binding Complex (CBC) = complex of Cbp80, NCBP2 (Cbp20)
  Alternative Splicing Factors = any of caz(1-526), mub, heph, tra2, nonshuttling SRSFs, shuttling SRSFs, nonshuttling HNRNPs, shuttling HNRNPs, yps, Homologues of RBM10
  nonshuttling SRSFs = any of Srp54, SC35(2-221), SF2(1-221), SRSF12 (CG14230), Homologues of SRSF8
  Homologues of SRSF8 = any of SC35(2-282), maca
  shuttling SRSFs = any of SF2(2-248), SRSF10 (CG14230), Rbp1(1-164), Homologues of SRSF7
  Homologues of SRSF7 = any of Rbp1-like, Rbp1(1-238), Rsf1, x16
  nonshuttling HNRNPs = any of HNRNPC (CG42458), HNRNPU (CG30122)
  shuttling HNRNPs = any of sqd, glo, HnRNP-K, sm, Syp
  Homologues of RBM10 = any of RBM10 (CG4896), RBM10 (CG4887)
  U6 snRNA:2Mg2+ = complex of Ghost homologue of U6 snRNA, 2 Mg2+
  Magoh-Y14 complex = complex of tsu, mago
  Spliceosomal B* complex = complex of CCDC12 (CG15525), Core EJC, YJU2 (CG8435), CDC40 (CG6015), SYF2 (CG12343), NSRP1 (CG15747), CWC25, SRRM1, Ars2, PRP19-CDC5L related complex, ncm, PPWD1 (CG3511), U5 snRNP (no DDX23,PRPF6,TXNL4A), Ref1, cg3225, U2 12S snRNP, CYC4 (CG7747), Ghost homologue of DDX5, Moca-cyp, PPIL4 (CG5808), GPATCH1 (CG8833), cg11777, WDR70 (CG5543), PRP19-CDC5L complex, Ghost homologue of SRRM2, Cypl, ASAP complex, PSAP complex, capped, methylated, polyadenylated pre-mRNP:CBC complex, Mtr4, Upf3(1-483), U6 snRNA:2Mg2+, Prp16, DDX39B (Hel25E)
  Core EJC = complex of btz, Magoh-Y14 complex, EIF4A3 (CG7483)(1-411)
  U2 12S snRNP = complex of PHF5A, Prp5, Spf30, scaf6, snRNP Sm core complex, U2A, Spf45, cg9346, hfp, snf(1-225), Ghost homologue of U2 snRNA, DHX15
PMID: 20980672, 30765414, 11991638, 20423332, 12176931, 32329775, 24448447, 22961380, 21536652, 23236153, 29301961, 12411573, 12414731, 22959432, 14625303
Next: step 2

(2) First catalytic step of mRNA splicing
Spliceosomal B* complex => Spliceosomal C complex
Takes place in: nucleoplasm
Catalyst: Spliceosomal B* complex, first spliceosomal transesterification activity
Where:
  Spliceosomal C complex = complex of CCDC12 (CG15525), Core EJC, YJU2 (CG8435), CDC40 (CG6015), SYF2 (CG12343), NSRP1 (CG15747), CWC25, SRRM1, mRNA 5' exon:CBC complex, Ars2, PRP19-CDC5L related complex, ncm, PPWD1 (CG3511), U5 snRNP (no DDX23,PRPF6,TXNL4A), Ref1, mRNA intron lariat, 3'exon:RNA Polymerase II, cg3225, U2 12S snRNP, CYC4 (CG7747), Ghost homologue of DDX5, Moca-cyp, PPIL4 (CG5808), GPATCH1 (CG8833), cg11777, WDR70 (CG5543), PRP19-CDC5L complex, Ghost homologue of SRRM2, Cypl, ASAP complex, PSAP complex, Mtr4, Upf3(1-483), U6 snRNA:2Mg2+, Prp16, Alternative Splicing Factors, DDX39B (Hel25E)
  mRNA 5' exon:CBC complex = complex of Ghost homologue of mRNA 5' exon, Cap Binding Complex (CBC)
  mRNA intron lariat, 3'exon:RNA Polymerase II = complex of RNA Polymerase II holoenzyme complex (hyperphosphorylated):TFIIF complex, Ghost homologue of mRNA intron lariat, 3' exon
PMID: 20980672, 24448447, 30765414, 21536652, 29301961, 12411573, 12414731, 11991638, 12176931
Next: step 3

(3) Formation of the Spliceosomal C* complex
STEEP1 (CG16865) + Spliceosomal C complex + DDX41 (abs) + CACTIN + FAM50A (CG12259) + Slu7 + SDE2 (CG5986) + Dmel\CG8441 + FAM32A (CG15432) + ATP + Prp18 + DHX8 (pea) => WDR70 (CG5543) + cg3225 + ADP + Pi + YJU2 (CG8435) + GPATCH1 (CG8833) + Prp16 + NSRP1 (CG15747) + Spliceosomal C* complex + CWC25
Takes place in: nucleoplasm
Catalyst: Spliceosomal C complex, RNA helicase activity (active unit: Prp16) (EC 3.6.4.13)
Where:
  Spliceosomal C* complex = complex of CCDC12 (CG15525), DDX41 (abs), Core EJC, CDC40 (CG6015), SYF2 (CG12343), Dmel\CG8441, SRRM1, DHX8 (pea), mRNA 5' exon:CBC complex, Ars2, CACTIN, Slu7, PRP19-CDC5L related complex, ncm, Prp18, PPWD1 (CG3511), STEEP1 (CG16865), U5 snRNP (no DDX23,PRPF6,TXNL4A), Ref1, mRNA intron lariat, 3'exon:RNA Polymerase II, CYC4 (CG7747), U2 12S snRNP, Ghost homologue of DDX5, Moca-cyp, PPIL4 (CG5808), cg11777, FAM32A (CG15432), PRP19-CDC5L complex, Ghost homologue of SRRM2, Cypl, ASAP complex, PSAP complex, FAM50A (CG12259), SDE2 (CG5986), Mtr4, Upf3(1-483), U6 snRNA:2Mg2+, Alternative Splicing Factors, DDX39B (Hel25E)
PMID: 29146871, 30765414, 28076346, 11991638, 12176931, 35385551, 23345524, 24737827, 9701291, 28076345, 12411573, 9524131, 28502770
Next: step 4

(4) Second catalytic step of mRNA splicing
Dmel\CG7974 + LENG1 (CG12818) + NKAP (CG6066) + Spliceosomal C* complex => Spliceosomal P complex + CYC4 (CG7747) + Mtr4 + PPIL4 (CG5808) + Prp18 + DDX39B (Hel25E)
Takes place in: nucleoplasm
Catalyst: Spliceosomal C* complex, second spliceosomal transesterification activity
Where:
  Spliceosomal P complex = complex of CCDC12 (CG15525), DDX41 (abs), SYF2 (CG12343), CDC40 (CG6015), Dmel\CG8441, DHX8 (pea), Ars2, CACTIN, spliced mRNA:EJC:CBC complex:Alternative splicing factor, Slu7, PRP19-CDC5L related complex, ncm, PPWD1 (CG3511), STEEP1 (CG16865), U5 snRNP (no DDX23,PRPF6,TXNL4A), Dmel\CG7974, LENG1 (CG12818), U2 12S snRNP, Ghost homologue of DDX5, NKAP (CG6066), Moca-cyp, cg11777, FAM32A (CG15432), PRP19-CDC5L complex, Ghost homologue of SRRM2, Cypl, FAM50A (CG12259), SDE2 (CG5986), U6 snRNA:2Mg2+, Ghost homologue of excised intron containing lariat
  spliced mRNA:EJC:CBC complex:Alternative splicing factor = complex of EJC, RNA Polymerase II holoenzyme complex (hyperphosphorylated):TFIIF complex, Alternative Splicing Factors, Ghost homologue of mRNA spliced exons, Cap Binding Complex (CBC)
  EJC = complex of Ref1, ASAP complex, PSAP complex, Core EJC, Upf3(1-483), SRRM1
PMID: 30705154, 30728453, 28076346, 17606899, 23222130, 11014198, 23345524, 16314458, 28502770, 14625303

Participating genes (138): Acn, Ars2, BCAS2, Bin1, Brr2, Bx42, CG10324, CG10466, CG10907, CG11777, CG11839, CG11964, CG12259, CG12343, CG12818, CG13625, CG14230, CG14641, CG15432, CG15525, CG15747, CG16865, CG17168, CG17249, CG2685, CG30122, CG31368, CG3225, CG3436, CG3511, CG42458, CG4849, CG4887, CG4896, CG5543, CG5808, CG5986, CG6015, CG6066, CG6418, CG7483, CG7747, CG7974, CG8435, CG8441, CG8833, CG9346, CG9667, Cbp20, Cbp80, Cdc5, Cwc25, Cypl, Dhx15, Hel25E, HnRNP-K, Mfap1, Moca-cyp, Mtr4, Phf5a, Pnn, Polr2A, Polr2B, Polr2C, Polr2D, Polr2E, Polr2F, Polr2G, Polr2H, Polr2I, Polr2J, Polr2K, Polr2L, Prp16, Prp18, Prp19, Prp5, Prp8, Rbp1, Rbp1-like, Ref1, RnpS1, Rsf1, SC35, SF2, SNRPG, Sf3a1, Sf3a2, Sf3b1, Sf3b2, Sf3b3, Sf3b5, Slu7, SmB, SmD1, SmD2, SmD3, SmE, SmF, Spf30, Spf45, Spx, Srp54, Srrm1, Syp, Tango4, TfIIFalpha, TfIIFbeta, U2A, Upf3, abs, btz, c12.1, cactin, caz, crn, cyp33, fand, glo, heph, hfp, l(1)10Bb, l(2)37Cb, maca, mago, mdlc, mub, ncm, noi, pea, scaf6, sm, snf, sqd, tra2, tsu, x16, yps